Pathway: Glycosphingolipid biosynthesis - globo and isoglobo series - Setaria viridis (green foxtail)
KEGG pathway svs00603
Organism: Setaria viridis (green foxtail) (Eukaryotes > Plants > Monocots > Grass family)
The steps and any description are KEGG's general ones. This genome's genes are matched to them by orthology.
Only part of this genome's gene assignments is listed here.
Class: Metabolism > Glycan biosynthesis and metabolism

Reactions
* Lactosylceramide => Globotriaosylceramide. UDP-D-galactose + Lactosylceramide <=> UDP + Globotriaosylceramide (R05960, EC 2.4.1.228). Catalysed by lactosylceramide 4-alpha-galactosyltransferase: 117863523.
* Globotriaosylceramide => Lactosylceramide. H2O + Globotriaosylceramide <=> D-Galactose + Lactosylceramide (R05961, EC 3.2.1.22). Catalysed by alpha-galactosidase: 117835963, 117838494, 117843546, 117843547, 117845115, 117845185.
* Globoside => Globotriaosylceramide. H2O + Globoside <=> N-Acetyl-D-galactosamine + Globotriaosylceramide (R05963, EC 3.2.1.52). Catalysed by hexosaminidase: 117835745, 117843231, 117848800, 117850468, 117850697, 117854740.
* Globoside => IV4-alpha-Gal-Gb4Cer. UDP-D-galactose + Globoside <=> UDP + IV4-alpha-Gal-Gb4Cer (R11376, EC 2.4.1.228). Catalysed by lactosylceramide 4-alpha-galactosyltransferase: 117863523.
* NORint => NOR2 antigen. UDP-D-galactose + NORint <=> UDP + NOR2 antigen (R11377, EC 2.4.1.228). Catalysed by lactosylceramide 4-alpha-galactosyltransferase: 117863523.
